FMN biosynthesis in Leptothrix cholodnii SP-6

Class: Cofactor biosynthesis. Proteins placed by automatic annotation (unreviewed entries).

Sub-pathway: FMN from riboflavin (ATP route)
Step 1 of 1: riboflavin kinase (EC 2.7.1.26); FAD synthase (EC 2.7.7.2). Genes: Lcho_1237 (B1Y5B8)
  riboflavin + ATP = FMN + ADP + H(+) [RHEA:14357]
  FMN + ATP + H(+) = FAD + diphosphate [RHEA:17237]
